Fatty acid biosynthesis in Letharia columbiana

Class: Lipid metabolism. Proteins placed by automatic annotation (unreviewed entries).

Member: very-long-chain (3R)-3-hydroxyacyl-CoA dehydratase (EC 4.2.1.134). Genes: HO173_010296 (A0A8H6FN21)
  a very-long-chain (3R)-3-hydroxyacyl-CoA = a very-long-chain (2E)-enoyl-CoA + H2O [RHEA:45812]
Member: very-long-chain 3-oxoacyl-CoA reductase (EC 1.1.1.330). Genes: HO173_000760 (A0A8H6G5W3)
  a very-long-chain (3R)-3-hydroxyacyl-CoA + NADP(+) = a very-long-chain 3-oxoacyl-CoA + NADPH + H(+) [RHEA:48680]
